Organism: Capsella grandiflora
Source: PlantRegMap
Method: promoter motif matches that lie in conserved elements or pass the FunTFBS conservation filter

Targets with a functional binding site (FunTFBS) (32):
Cagra.0483s0080 Cagra.0568s0048 Cagra.0664s0033 Cagra.0712s0028 Cagra.0897s0064 Cagra.0946s0031 Cagra.0946s0035 Cagra.0946s0036 Cagra.1131s0026 Cagra.1361s0026 Cagra.1361s0031 Cagra.15036s0046 Cagra.1508s0084 Cagra.1561s0015 Cagra.1961s0032 Cagra.1961s0049 Cagra.2197s0031 Cagra.2261s0013 Cagra.2350s0059 Cagra.2374s0053 Cagra.2420s0004 Cagra.2636s0003 Cagra.2641s0006 Cagra.4091s0002 Cagra.4153s0006
Cagra.4894s0020 Cagra.5641s0068 Cagra.6594s0021 Cagra.6594s0022 Cagra.6943s0005 Cagra.8248s0002 Cagra.9785s0001

Targets with a motif in a conserved element (131):
Cagra.0026s0059, Cagra.0056s0005, Cagra.0114s0033, Cagra.0133s0074, Cagra.0134s0008, Cagra.0147s0041, Cagra.0202s0010, Cagra.0228s0051, Cagra.0228s0070, Cagra.0248s0024, Cagra.0248s0025, Cagra.0248s0085, Cagra.0355s0003, Cagra.0380s0016, Cagra.0380s0017, Cagra.0380s0054, Cagra.0389s0006, Cagra.0456s0002, Cagra.0483s0043, Cagra.0503s0002, Cagra.0562s0012, Cagra.0578s0050, Cagra.0596s0020, Cagra.0612s0036, Cagra.0753s0009,
Cagra.0769s0019, Cagra.0769s0020, Cagra.0799s0022, Cagra.0876s0023, Cagra.0891s0010, Cagra.0897s0022, Cagra.0906s0012, Cagra.10514s0001, Cagra.10514s0002, Cagra.1062s0018, Cagra.1085s0053, Cagra.1195s0021, Cagra.1220s0004, Cagra.1225s0090, Cagra.1225s0124, Cagra.1226s0015, Cagra.1226s0036, Cagra.1226s0067, Cagra.12637s0002, Cagra.1268s0054, Cagra.12963s0002, Cagra.1378s0008, Cagra.1399s0003, Cagra.1399s0004, Cagra.1433s0006,
Cagra.1517s0004, Cagra.1561s0013, Cagra.1618s0014, Cagra.1629s0002, Cagra.1629s0043, Cagra.1657s0002, Cagra.1670s0026, Cagra.1671s0233, Cagra.16771s0004, Cagra.1695s0031, Cagra.1718s0010, Cagra.1718s0011, Cagra.1725s0050, Cagra.1744s0020, Cagra.1772s0007, Cagra.1772s0031, Cagra.1822s0027, Cagra.1822s0055, Cagra.1838s0002, Cagra.1838s0036, Cagra.1954s0011, Cagra.1954s0012, Cagra.1961s0039, Cagra.1961s0044, Cagra.1968s0053,
Cagra.1968s0090, Cagra.1981s0013, Cagra.2007s0042, Cagra.21096s0003, Cagra.2117s0071, Cagra.2236s0007, Cagra.2248s0025, Cagra.2350s0039, Cagra.2460s0047, Cagra.2460s0048, Cagra.2471s0013, Cagra.2515s0048, Cagra.2515s0049, Cagra.2519s0039, Cagra.2637s0021, Cagra.2675s0009, Cagra.2913s0006, Cagra.2913s0007, Cagra.2961s0036, Cagra.3166s0003, Cagra.3166s0004, Cagra.3166s0005, Cagra.3166s0033, Cagra.3181s0021, Cagra.3271s0004,
Cagra.3285s0008, Cagra.3364s0016, Cagra.3366s0009, Cagra.3432s0006, Cagra.3501s0109, Cagra.3517s0027, Cagra.3527s0032, Cagra.3598s0019, Cagra.3790s0012, Cagra.4137s0004, Cagra.4190s0002, Cagra.4190s0003, Cagra.4205s0013, Cagra.4205s0014, Cagra.4214s0002, Cagra.4214s0003, Cagra.4214s0004, Cagra.4395s0047, Cagra.4395s0054, Cagra.4396s0022, Cagra.4396s0069, Cagra.4739s0018, Cagra.5650s0009, Cagra.5996s0003, Cagra.6942s0028,
Cagra.6943s0025, Cagra.7035s0004, Cagra.7234s0003, Cagra.7234s0004, Cagra.8452s0003, Cagra.9536s0020

Regulon: Cagra.1365s0066 targets
